Neuroactive ligand signaling - Protobothrops mucrosquamatus (Taiwan habu)
KEGG pathway pmur04082
Organism: Protobothrops mucrosquamatus (Taiwan habu) (Eukaryotes > Animals > Reptiles > Squamata)
Projected from a reference pathway through KEGG orthologs, so not all of it need apply to this organism.
Class: Environmental Information Processing > Signaling molecules and interaction

## Interactions and regulation (reference wiring, genes placed by orthology)
  Key: -> activation, -| inhibition, => induced expression, =| repressed expression, --- binding, -+- dissociation, ..> indirect effect, -/- lost interaction, ... state change.
  L-Glutamate is linked to GRM5/107289538 [GRM5], GRM2 group (GRM2, 107298327 [GRM3], 107291015 [GRM4], 107300070 [GRM6], 107286670 [GRM7], 107286328 [GRM8]), GRIN3B group (GRIN3B, GRIN1, GRIN2B, GRIN2C, 107297412 [GRIN3A], 107282533 [GRIN2D], 107283110 [GRIN2D]), GRIA1 group (GRIA1, GRIA3, GRIA4, 107297577 [GRIA2]), GRIK1 group (GRIK1, GRIK3, GRIK4, GRIK5, 107293132 [GRIK2]) and SLC1A1 group (SLC1A1, SLC1A2, SLC1A3, SLC1A7, 107282225 [SLC1A6], 107299619 [SLC1A7]) (relation type not given)
  GRM5/107289538 [GRM5] -> 107284547 [GNAQ]; GNAS
  107284547 [GNAQ] -> PLCB1 group (PLCB1, PLCB4, PLCB3, 107286221 [PLCB], 107290817 [PLCB])
  PLCB1 group is linked to PRKCB/107282442 [PRKCG]/107288141 [PRKCG] via Diacylglycerol
  GNAS -> ADCY1 group (ADCY1, ADCY2, ADCY3, ADCY7, ADCY8, ADCY9, ADCY4, 107285748 [ADCY5], 107290979 [ADCY6])
  ADCY1 group is linked to 107291148 [PKA]/107294019 [PKA] via 3',5'-Cyclic AMP
  GRM2 group -> GNB5 group (GNB5, GNAI3, GNAO1, GNB1, GNB2, GNB3, GNG3, GNG4, GNG5, GNG7, GNG10, GNGT2, GNG13, GNG2, GNG12, GNG8, 107299009 [GNAI], 107283677 [GNG11])
  GNB5 group -| ADCY2 group (ADCY1, ADCY2, ADCY3, ADCY7, ADCY8, ADCY9, ADCY4, GABRR1, GABRR3, 107285748 [ADCY5], 107290979 [ADCY6], 107296172 [GABRR])
  Calcium cation/Sodium cation is linked to GRIN3B group (relation type not given)
  Sodium cation is linked to GRIA1 group (relation type not given)
  L-Adrenaline/L-Noradrenaline is linked to ADRA1A/107299729 [ADRA1D]/107299730 [ADRA1D], ADRB1/107293644 [ADRB2], ADRA2A/ADRA2B/107291403 [ADRA2A] and 107287657 [SLC6A2] (relation type not given)
  ADRA1A/107299729 [ADRA1D]/107299730 [ADRA1D] -> GNA11/107284547 [GNAQ]
  GNA11/107284547 [GNAQ] -> PLCB1 group
  ADRA2A/ADRA2B/107291403 [ADRA2A] -> GNB5 group
  GNB5 group -| ADCY1 group
  ADRB1/107293644 [ADRB2] -> GNAS
  L-Adrenaline/L-Noradrenaline is linked to SLC18A2/SLC18A1 (relation type not given)
  Sodium cation/Calcium cation is linked to GRIK1 group (relation type not given)
  L-Glutamate is linked to SLC17A7 group (SLC17A7, SLC17A8, SLC17A6, 107296476 [SLC17A6_7_8]) (relation type not given)
  Histamine is linked to HRH1, HRH2 and HRH3/107290111 [HRH3] (relation type not given)
  HRH3/107290111 [HRH3] -> GNB5 group
  HRH2 -> GNAS
  HRH1 -> GNA11/107284547 [GNAQ]
  Histamine is linked to SLC18A2/SLC18A1 (relation type not given)
  4-Aminobutanoate is linked to GABBR1/107291117 [GABBR], GABRR1 group (GABRR1, GABRR3, GABRA3, GABRB3, GABRB2, GABRD, GABRG2, GABRP, 107296172 [GABRR], 107283474 [GABRA], 107286107 [GABRA], 107290672 [GABRA], 107293183 [GABRA], 107293758 [GABRB], 107283472 [GABRG], 107303266 [GABRQ]) and SLC6A1/107302474 [SLC6A11]/107285904 [SLC6A12] (relation type not given)
  GABBR1/107291117 [GABBR] -> GNB5 group
  Glycine is linked to GLRA1/GLRB/GLRA3 and SLC6A9/SLC6A5 (relation type not given)
  Cl- is linked to GLRA1/GLRB/GLRA3 (relation type not given)
  4-Aminobutanoate is linked to SLC32A1/107287707 [SLC32A] (relation type not given)
  ATP/ADP/UTP is linked to P2RY1 group (P2RY1, P2RY6, P2RY11, 107296324 [P2RY1], 107294572 [P2RY2]) (relation type not given)
  P2RY1 group -> GNA11/107284547 [GNAQ]
  ATP is linked to P2RY11 (relation type not given)
  P2RY11 -> GNAS
  Acetylcholine is linked to CHRM5/107292286 [CHRM3], CHRM2/CHRM4 and CHRNA7 group (CHRNA7, CHRNB2, CHRNB4, CHRNA6, 107300963 [CHRNA3], 107300412 [CHRNA4], 107294843 [CHRNA7], 107299750 [CHRNA7]) (relation type not given)
  CHRM2/CHRM4 -> GNB5 group
  CHRM5/107292286 [CHRM3] -> GNA11/107284547 [GNAQ]
  Glycine is linked to SLC32A1/107287707 [SLC32A] (relation type not given)
  ADP/UDP-glucose is linked to P2RY13/P2RY12/107286021 [P2RY14] (relation type not given)
  P2RY13/P2RY12/107286021 [P2RY14] -> GNB5 group
  ATP is linked to P2RX2 group (P2RX2, P2RX1, P2RX3, P2RX4, P2RX5) (relation type not given)
  ATP is linked to 107294288 [ADORA1] (relation type not given)
  107294288 [ADORA1] -> GNAS
  Adenosine is linked to 107294186 [ADORA2A]/107296019 [ADORA2A]/107284456 [ADORA2B] (relation type not given)
  107294186 [ADORA2A]/107296019 [ADORA2A]/107284456 [ADORA2B] -> GNB5 group
  Sodium cation/Calcium cation is linked to P2RX2 group (relation type not given)
  ACHE is linked to CHAT via Choline
  CHAT is linked to SLC18A3 via Acetylcholine
  Sodium cation/Calcium cation is linked to CHRNA7 group (relation type not given)
  POMC -> MC3R/MC4R
  MC3R/MC4R -> GNAS
  ATP is linked to SLC17A9 (relation type not given)
  Dopamine is linked to DRD1, 107293533 [DRD5]/107300365 [DRD5] and DRD2/DRD3/DRD4 (relation type not given)
  DRD1 -> 107284547 [GNAQ]
  DRD2/DRD3/DRD4 -> GNB5 group
  GNB5 group -| 107285748 [ADCY5]
  107293533 [DRD5]/107300365 [DRD5] -> GNAL/GNAS
  GNAL/GNAS -> 107285748 [ADCY5]
  107285748 [ADCY5] is linked to 107291148 [PKA]/107294019 [PKA] via 3',5'-Cyclic AMP
  Dopamine is linked to SLC18A2/SLC18A1 (relation type not given)
  AGRP -| MC3R/MC4R
  POMC -> OGFRL1 group (OGFRL1, OPRD1, OPRK1, OPRM1, 107298025 [OGFR])
  OGFRL1 group -> GNB5 group
  PDYN -> OGFRL1 group
  PENK -> OGFRL1 group
  PNOC -> OGFRL1 group
  TAC1 -> TACR1
  TACR1 -> GNA11/107284547 [GNAQ]
  Serotonin is linked to HTR2A/HTR2B/HTR2C, HTR4 group (HTR4, HTR6, HTR7, 107293851 [HTR7]), HTR1A group (HTR1A, HTR1E, HTR1D, HTR1F, HTR1B, HTR5A) and 107287272 [SLC6A4]/107299000 [SLC6A4] (relation type not given)
  HTR1A group -> GNB5 group
  HTR4 group -> GNAS
  HTR2A/HTR2B/HTR2C -> GNA11/107284547 [GNAQ]
  TAC1 -> TACR2
  TACR2 -> GNA11/107284547 [GNAQ]
  TAC3 -> TACR3
  TACR3 -> GNA11/107284547 [GNAQ]
  Serotonin is linked to SLC18A2/SLC18A1 (relation type not given)

## Genes
  CHAT (107293833): choline O-acetyltransferase [K00623; EC 2.3.1.6]
  ACHE (107285030): acetylcholinesterase [K01049; EC 3.1.1.7]
  CHRM2 (107294180): muscarinic acetylcholine receptor M2 [K04130]
  107292286: muscarinic acetylcholine receptor M3 [K04131]
  CHRM4 (107288590): muscarinic acetylcholine receptor M4 [K04132]
  CHRM5 (107296429): muscarinic acetylcholine receptor M5 [K04133]
  ADRA1A (107295002): alpha-1A adrenergic receptor [K04135]
  107299729: alpha-1D adrenergic receptor-like [K04137]
  107299730: alpha-1D adrenergic receptor-like [K04137]
  ADRA2A (107289372): alpha-2A adrenergic receptor [K04138]
  107291403: alpha-2C adrenergic receptor-like [K04138]
  ADRA2B (107283459): alpha-2B adrenergic receptor [K04139]
  ADRB1 (107287322): beta-1 adrenergic receptor [K04141]
  107293644: beta-2 adrenergic receptor-like [K04142]
  DRD1 (107293342): D(1A) dopamine receptor [K04144]
  DRD2 (107284807): D(2) dopamine receptor isoform X1 [K04145]
  DRD3 (107288264): LOW QUALITY PROTEIN: D(3) dopamine receptor [K04146]
  DRD4 (107283884): D(4) dopamine receptor [K04147]
  HRH1 (107288232): histamine H1 receptor [K04149]
  HRH2 (107294780): histamine H2 receptor [K04150]
  HRH3 (107289394): histamine H3 receptor [K04151]
  107290111: histamine H3 receptor-like [K04151]
  HTR1A (107284571): 5-hydroxytryptamine receptor 1A [K04153]
  HTR1E (107284755): 5-hydroxytryptamine receptor 1E [K04153]
  HTR1D (107288035): 5-hydroxytryptamine receptor 1D [K04153]
  HTR1F (107289035): 5-hydroxytryptamine receptor 1F [K04153]
  HTR1B (107292623): 5-hydroxytryptamine receptor 1B [K04153]
  HTR2A (107284273): 5-hydroxytryptamine receptor 2A [K04157]
  HTR2B (107298396): 5-hydroxytryptamine receptor 2B [K04157]
  HTR2C (107303283): 5-hydroxytryptamine receptor 2C [K04157]
  HTR4 (107288283): 5-hydroxytryptamine receptor 4 [K04160]
  HTR5A (107303328): 5-hydroxytryptamine receptor 5A [K04161]
  HTR6 (107295420): 5-hydroxytryptamine receptor 6 [K04162]
  107293851: 5-hydroxytryptamine receptor 7 [K04163]
  HTR7 (107296612): 5-hydroxytryptamine receptor 7 [K04163]
  MC3R (107296947): melanocortin receptor 3 [K04201]
  MC4R (107283587): melanocortin receptor 4 [K04202]
  OPRD1 (107303058): delta-type opioid receptor [K04213]
  OPRK1 (107289180): kappa-type opioid receptor [K04214]
  OPRM1 (107295800): mu-type opioid receptor [K04215]
  TACR1 (107283233): substance-P receptor [K04222]
  TACR2 (107293786): substance-K receptor [K04223]
  TACR3 (107291122): neuromedin-K receptor [K04224]
  107294288: adenosine receptor A1 [K04265]
  107294186: adenosine receptor A2a-like [K04266]
  107296019: adenosine receptor A1-like [K04266]
  107284456: adenosine receptor A2b-like [K04267]
  107294572: P2Y purinoceptor 2-like [K04269]
  P2RY1 (107284899): P2Y purinoceptor 1 [K04270]
  107296324: P2Y purinoceptor 1-like [K04270]
  P2RY6 (107287051): P2Y purinoceptor 6 [K04272]
  P2RY12 (107286024): P2Y purinoceptor 12 [K04298]
  107286021: P2Y purinoceptor 14 isoform X1 [K04299]
  107291148: cAMP-dependent protein kinase catalytic subunit alpha [K04345; EC 2.7.11.11]
  107294019: cAMP-dependent protein kinase catalytic subunit beta [K04345; EC 2.7.11.11]
  GNG12 (107299301): guanine nucleotide-binding protein G(I)/G(S)/G(O) subunit gamma-12 [K04347]
  GNAO1 (107296063): guanine nucleotide-binding protein G(o) subunit alpha [K04534]
  GNB1 (107290693): guanine nucleotide-binding protein G(I)/G(S)/G(T) subunit beta-1 [K04536]
  GNB2 (107285051): guanine nucleotide-binding protein G(I)/G(S)/G(T) subunit beta-2 [K04537]
  GNB5 (107294473): guanine nucleotide-binding protein subunit beta-5 [K04539]
  GNG3 (107292421): guanine nucleotide-binding protein G(I)/G(S)/G(O) subunit gamma-3 [K04540]
  GNG4 (107288313): guanine nucleotide-binding protein G(I)/G(S)/G(O) subunit gamma-4 [K04541]
  GNG5 (107285251): guanine nucleotide-binding protein G(I)/G(S)/G(O) subunit gamma-5 [K04542]
  GNG7 (107296849): guanine nucleotide-binding protein G(I)/G(S)/G(O) subunit gamma-7 [K04543]
  GNG8 (107291945): guanine nucleotide-binding protein G(I)/G(S)/G(O) subunit gamma-8 [K04544]
  GNG10 (107290338): guanine nucleotide-binding protein G(I)/G(S)/G(O) subunit gamma-10 [K04545]
  107283677: guanine nucleotide-binding protein G(I)/G(S)/G(O) subunit gamma-11 [K04546]
  GNG13 (107289488): guanine nucleotide-binding protein G(I)/G(S)/G(O) subunit gamma-13 [K04547]
  GNGT2 (107282663): guanine nucleotide-binding protein G(I)/G(S)/G(O) subunit gamma-T2 [K04549]
  107289538: uncharacterized protein LOC107289538 [K04604]
  GRM5 (107294160): metabotropic glutamate receptor 5 [K04604]
  GRM2 (107291136): metabotropic glutamate receptor 2 [K04605]
  107298327: metabotropic glutamate receptor 3 [K04606]
  107291015: metabotropic glutamate receptor 4 [K04607]
  107300070: metabotropic glutamate receptor 6 [K04608]
  107286670: metabotropic glutamate receptor 7 [K04609]
  107286328: metabotropic glutamate receptor 8 [K04610]
  107291117: gamma-aminobutyric acid type B receptor subunit 2 [K04615]
  GABBR1 (107296597): gamma-aminobutyric acid type B receptor subunit 1 [K04615]
  GNAI3 (107292615): guanine nucleotide-binding protein G(k) subunit alpha [K04630]
  107299009: guanine nucleotide-binding protein G(i) subunit alpha-1 [K04630]
  GNAS (107295540): guanine nucleotide-binding protein G(s) subunit alpha [K04632]
  GNAL (107294911): guanine nucleotide-binding protein G(olf) subunit alpha [K04633]
  107284547: guanine nucleotide-binding protein G(q) subunit alpha [K04634]
  GNA11 (107295332): guanine nucleotide-binding protein subunit alpha-11 [K04635]
  107300963: nicotinic acetylcholine receptor alpha-3 [K04805]
  107300412: nicotinic acetylcholine receptor alpha-4 [K04806]
  CHRNA6 (107294844): neuronal acetylcholine receptor subunit alpha-6 [K04808]
  107294843: nicotinic acetylcholine receptor alpha-7 [K04809]
  CHRNA7 (107298342): neuronal acetylcholine receptor subunit alpha-7 [K04809]
  107299750: nicotinic acetylcholine receptor alpha-7 [K04809]
  CHRNB2 (107285170): neuronal acetylcholine receptor subunit beta-2 [K04813]
  CHRNB4 (107301050): neuronal acetylcholine receptor subunit beta-4 [K04815]
  SLC6A1 (107302475): sodium- and chloride-dependent GABA transporter 1 [K05034]
  107287657: sodium-dependent noradrenaline transporter-like [K05035]
  107287272: sodium-dependent serotonin transporter-like [K05037]
  107299000: sodium-dependent serotonin transporter [K05037]
  SLC6A9 (107283441): sodium- and chloride-dependent glycine transporter 1 [K05038]
  SLC6A5 (107296258): sodium- and chloride-dependent glycine transporter 2 [K05038]
  107302474: sodium- and chloride-dependent GABA transporter 3 [K05044]
  107285904: sodium- and chloride-dependent betaine transporter-like [K05045]
  107283474: gamma-aminobutyric acid receptor subunit alpha [K05175]
  107286107: gamma-aminobutyric acid receptor subunit alpha [K05175]
  107290672: gamma-aminobutyric acid receptor subunit alpha [K05175]
  107293183: gamma-aminobutyric acid receptor subunit alpha [K05175]
  GABRA3 (107303191): gamma-aminobutyric acid receptor subunit alpha-3 [K05175]
  GABRB3 (107283473): gamma-aminobutyric acid receptor subunit beta-3 [K05181]
  GABRB2 (107290670): gamma-aminobutyric acid receptor subunit beta-2 isoform X1 [K05181]
  107293758: gamma-aminobutyric acid receptor subunit beta [K05181]
  GABRD (107290695): gamma-aminobutyric acid receptor subunit delta [K05184]
  107283472: gamma-aminobutyric acid receptor subunit gamma [K05186]
  GABRG2 (107288850): gamma-aminobutyric acid receptor subunit gamma-2 [K05186]
  GABRP (107287458): gamma-aminobutyric acid receptor subunit pi [K05189]
  107296172: gamma-aminobutyric acid receptor subunit rho [K05190]
  GABRR1 (107296805): gamma-aminobutyric acid receptor subunit rho-1 [K05190]
  GABRR3 (107302760): gamma-aminobutyric acid receptor subunit rho-3 [K05190]
  107303266: gamma-aminobutyric acid receptor subunit theta [K05192]
  GLRA1 (107293200): glycine receptor subunit alpha-1 [K05193]
  GLRA3 (107286513): glycine receptor subunit alpha-3 [K05195]
  GLRB (107290462): glycine receptor subunit beta [K05196]
  GRIA1 (107289398): glutamate receptor 1 isoform X1 [K05197]
  107297577: glutamate receptor 2 [K05198]
  GRIA3 (107297411): glutamate receptor 3 isoform X2 [K05199]
  GRIA4 (107294266): glutamate receptor 4 [K05200]
  GRIK1 (107290449): glutamate receptor ionotropic, kainate 1 [K05201]
  107293132: glutamate receptor, ionotropic kainate 2 [K05202]
  GRIK3 (107283730): glutamate receptor ionotropic, kainate 3 [K05203]
  GRIK4 (107285539): glutamate receptor ionotropic, kainate 4 [K05204]
  GRIK5 (107292828): glutamate receptor ionotropic, kainate 5 [K05205]
  GRIN1 (107302534): glutamate receptor ionotropic, NMDA 1 isoform X1 [K05208]
  GRIN2B (107288989): glutamate receptor ionotropic, NMDA 2B [K05210]
  GRIN2C (107286661): glutamate receptor ionotropic, NMDA 2C [K05211]
  107282533: glutamate receptor ionotropic, NMDA 2D [K05212]
  107283110: glutamate receptor ionotropic, NMDA 2D [K05212]
  107297412: glutamate receptor ionotropic, NMDA 3A [K05213]
  GRIN3B (114922389): glutamate receptor ionotropic, NMDA 3B [K05214]
  P2RX1 (107291854): P2X purinoceptor 1 [K05215]
  P2RX2 (107285442): P2X purinoceptor 2 [K05216]
  P2RX3 (107289071): P2X purinoceptor 3 [K05217]
  P2RX4 (107286969): P2X purinoceptor 4 [K05218]
  P2RX5 (107297144): P2X purinoceptor 5 [K05219]
  POMC (107291045): pro-opiomelanocortin [K05228]
  AGRP (107284178): agouti related protein [K05231]
  TAC1 (107283681): protachykinin-1 [K05239]
  TAC3 (107293313): tachykinin-3 [K05240]
  SLC1A1 (107291606): excitatory amino acid transporter 3 [K05612]
  SLC1A2 (107290425): excitatory amino acid transporter 2 [K05613]
  SLC1A3 (107288339): excitatory amino acid transporter 1 isoform X1 [K05614]
  107282225: excitatory amino acid transporter 1 [K05617]
  SLC1A7 (107283067): excitatory amino acid transporter 5 [K05618]
  107299619: excitatory amino acid transporter 5-like [K05618]
  107293533: D(1) dopamine receptor-like [K05840]
  107300365: D(1) dopamine receptor-like [K05840]
  PLCB1 (107285365): 1-phosphatidylinositol 4,5-bisphosphate phosphodiesterase beta-1 [K05858; EC 3.1.4.11]
  PLCB4 (107285366): 1-phosphatidylinositol 4,5-bisphosphate phosphodiesterase beta-4 [K05858; EC 3.1.4.11]
  107286221: phosphatidylinositol phospholipase C, beta [K05858; EC 3.1.4.11]
  107290817: phosphatidylinositol phospholipase C, beta [K05858; EC 3.1.4.11]
  PLCB3 (107299064): 1-phosphatidylinositol 4,5-bisphosphate phosphodiesterase beta-3 [K05858; EC 3.1.4.11]
  GNB3 (107285810): guanine nucleotide-binding protein G(I)/G(S)/G(T) subunit beta-3 [K07825]
  GNG2 (107295714): guanine nucleotide-binding protein G(I)/G(S)/G(O) subunit gamma-2 [K07826]
  ADCY1 (107287848): adenylate cyclase 1 [K08041; EC 4.6.1.1]
  ADCY2 (107297625): adenylate cyclase 2 [K08042; EC 4.6.1.1]
  ADCY3 (107284867): adenylate cyclase 3 [K08043; EC 4.6.1.1]
  ADCY4 (107286594): adenylate cyclase 4 [K08044; EC 4.6.1.1]
  107285748: adenylate cyclase 5 [K08045; EC 4.6.1.1]
  107290979: adenylate cyclase 6 [K08046; EC 4.6.1.1]
  ADCY7 (107290046): adenylate cyclase 7 [K08047; EC 4.6.1.1]
  ADCY8 (107289979): adenylate cyclase 8 [K08048; EC 4.6.1.1]
  ADCY9 (107283963): adenylate cyclase 9 [K08049; EC 4.6.1.1]
  SLC18A2 (107286798): synaptic vesicular amine transporter [K08155]
  SLC18A1 (107297451): chromaffin granule amine transporter [K08155]
  P2RY11 (107284203): P2Y purinoceptor 11 [K08387]
  P2RY13 (107286022): P2Y purinoceptor 13 [K08388]
  SLC17A7 (107282459): vesicular glutamate transporter 1 [K12302]
  SLC17A8 (107289404): vesicular glutamate transporter 3 [K12302]
  SLC17A6 (107294094): vesicular glutamate transporter 2 [K12302]
  107296476: vesicular glutamate transporter 1-like [K12302]
  SLC17A9 (107296136): solute carrier family 17 member 9 [K12303]
  SLC5A7 (107296857): high affinity choline transporter 1 [K14387]
  107297011: high-affinity choline transporter 1-like [K14387]
  SLC18A3 (107302240): vesicular acetylcholine transporter [K14636]
  107287707: vesicular inhibitory amino acid transporter-like [K15015]
  SLC32A1 (107291056): vesicular inhibitory amino acid transporter [K15015]
  PDYN (114923616): proenkephalin-B [K15840]
  PENK (107284333): proenkephalin-A [K18832]
  PRKCB (107285104): protein kinase C beta type [K19662; EC 2.7.11.13]
  107282442: classical protein kinase C gamma type [K19663; EC 2.7.11.13]
  107288141: classical protein kinase C gamma type [K19663; EC 2.7.11.13]
  PNOC (107284875): prepronociceptin [K25696]
  OGFRL1 (107288130): opioid growth factor receptor-like protein 1 [K27951]
  107298025: opioid growth factor receptor [K27951]
